Organism: Mus musculus
Source: Rat Genome Database Pathway Ontology annotations
Evidence codes: ISO sequence orthology

Genes annotated directly (5):
- Gna11 (guanine nucleotide binding protein, alpha 11): ISO PMID:14624682
- Avpr1b (arginine vasopressin receptor 1B): ISO PMID:14624682
- Avpr1a (arginine vasopressin receptor 1A): ISO PMID:14624682
- Gnaq (guanine nucleotide binding protein, alpha q polypeptide): ISO PMID:14624682
- Avp (arginine vasopressin): ISO PMID:14624682

Pathway: vasopressin signaling pathway via receptor type 1
Vasopressin signaling via receptor type 1 couples to Gq alpha subunit leading to stimulation of phospholipase C beta, subsequent generation of second messengers and increase in intracellular calcium resulting in vasoconstriction.
Identifier: PW:0000712
Parent terms: is a vasopressin signaling pathway
